Organism: Prevotella copri
Category: Metabolite Pathway / Metabolic
Propagated by homology from SMP0000944

Summary
The sulfur metabolism pathway starts in three possible ways. The first is the uptake of sulfate through an active transport reaction via a sulfate transport system containing an ATP-binding protein which hydrolyses ATP. Sulfate is converted by the sulfate adenylyltransferase enzymatic complex to adenosine phosphosulfate through the addition of adenine from a molecule of ATP, along with one phosphate group. Adenosine phosphosulfate is further converted to phoaphoadenosine phosphosulfate through an ATP hydrolysis and dehydrogenation reaction by the adenylyl-sulfate kinase. Phoaphoadenosine phosphosulfate is finally dehydrogenated and converted to sulfite by phosphoadenosine phosphosulfate reductase. This reaction requires magnesium, and adenosine 3',5'-diphosphate is the bi-product. A thioredoxin is also oxidized. Sulfite can also be produced from the dehydrogenation of cyanide along with the conversion of thiosulfate to thiocyanate by the thiosulfate sulfurtransferase enzymatic complex. Sulfite next undergoes a series of reactions that lead to the production of pyruvic acid, which is a precursor for pathways such as gluconeogenesis. The first reaction in this series is the conversion of sulfite to hydrogen sulfide through hygrogenation and the deoxygenation of sulfite to form a water molecule. The reaction is catalyzed by the sulfite reductase [NADPH] flavoprotein alpha and beta components. Siroheme, 4Fe-4S, flavin mononucleotide, and FAD function as cofactors or prosthetic groups. Hydrogen sulfide next undergoes dehydrogenation in a reversible reaction to form L-Cysteine and acetic acid, via the cysteine synthase complex and the coenzyme pyridoxal 5'-phosphate. L-Cysteine is dehydrogenated and converted to 2-aminoacrylic acid (a bronsted acid) and hydrogen sulfide(which may be reused) by a larger enzymatic complex composed of cysteine synthase A/B, protein malY, cystathionine-β-lyase, and tryptophanase, along with the coenzyme pyridoxal 5'-phosphate. 2-aminoacrylic acid isomerizes to 2-iminopropanoate, which along with a water molecule and a hydrogen ion is lastly converted to pyruvic acid and ammonium in a spontaneous fashion. The second possible initial starting point for sulfur metabolism is the import of taurine(an alternate sulfur source) into the cytoplasm via the taurine ABC transporter complex. Taurine, oxoglutaric acid, and oxygen are converted to sulfite by the alpha-ketoglutarate-dependent taurine dioxygenase. Carbon dioxide, succinic acid, and aminoacetaldehyde are bi-products of this reaction. Sulfite next enters pyruvic acid synthesis as already described. The third variant of sulfur metabolism starts with the import of an alkyl sulfate, in this case 1-butanesulfonate, into the cytoplasm via an aliphatic sulfonate ABC transporter complex which hydrolyses ATP. 1-butanesulfonate is dehydrogenated and along with oxygen is converted to sulfite and betaine aldehyde by the FMNH2-dependent alkanesulfonate monooxygenase enzyme. Water and flavin mononucleotide(which is used in a subsequent reaction as a prosthetic group) are also produced. Sulfite is next converted to pyruvic acid by the process already described.

Compounds and other labels in the diagram
2-Aminoacrylic acid; 2-iminopropanoate; Acetic acid; Adenosine 3',5'-diphosphate; Adenosine diphosphate; Adenosine phosphosulfate; Adenosine triphosphate; Aminoacetaldehyde; Ammonium; Carbon dioxide; Cyanide; Flavin Mononucleotide; FMNH2; Hydrogen Ion; Hydrogen sulfide; L-Cysteine; Magnesium; methanesulfonate; NADP; NADPH; O-Acetylserine; oxidized thioredoxin ; Oxoglutaric acid; Oxygen; Phosphate; Phosphoadenosine phosphosulfate; Pyridoxal 5'-phosphate; Pyrophosphate; Pyruvic acid; reduced thioredoxin; Succinic acid; Sulfate; Sulfite; Taurine; Thiocyanate; Thiosulfate; Water; Betaine aldehyde

Reactions among these elements
1. 2-Aminoacrylic acid => 2-iminopropanoate
2. 2-iminopropanoate + Water + Hydrogen Ion => Ammonium + Pyruvic acid

Pathway: Sulfur Metabolism (Methanesulfonate) (SMP0439097)